A KEGG organism pathway
Organism: Arthrobacter jinronghuae (Prokaryotes > Bacteria > Actinomycetota > Arthrobacter)
Derived from the reference map by orthology, which does not show that the pathway is active here.
Only part of this genome's gene assignments is listed here.

[Reaction sequence 1 (genes listed for only part of it)]
Step 1: Acetyl-CoA <=> Malonyl-CoA. ATP + Acetyl-CoA + HCO3- <=> ADP + Orthophosphate + Malonyl-CoA (R00742, EC 6.4.1.2). Catalysed by acetyl-CoA/propionyl-CoA/long-chain acyl-CoA carboxylase, biotin carboxylase, biotin carboxyl carrier protein: N2K98_03180, N2K98_05010.
Step 2: Malonyl-CoA => Malonyl-[acyl-carrier protein]. Malonyl-CoA + Acyl-carrier protein <=> CoA + Malonyl-[acyl-carrier protein] (R01626, EC 2.3.1.39). Catalysed by [acyl-carrier-protein] S-malonyltransferase: N2K98_10910.
Step 3: From the substrate of step 1: Acetyl-CoA => Acetyl-[acyl-carrier protein]. Reaction R01624.
Step 4: Acetyl-[acyl-carrier protein] + Malonyl-[acyl-carrier protein] => Acetoacetyl-[acp]. Acetyl-[acyl-carrier protein] + Malonyl-[acyl-carrier protein] <=> Acetoacetyl-[acp] + CO2 + Acyl-carrier protein (R04355, EC 2.3.1.179). Catalysed by 3-oxoacyl-[acyl-carrier-protein] synthase II: fabF (N2K98_01140), fabF (N2K98_10925).
Alternative to steps 3-4: Acetyl-CoA + Malonyl-[acyl-carrier protein] => Acetoacetyl-[acp]. Acetyl-CoA + Malonyl-[acyl-carrier protein] <=> Acetoacetyl-[acp] + CoA + CO2 (R10707, EC 2.3.1.180). Catalysed by 3-oxoacyl-[acyl-carrier-protein] synthase III: N2K98_10915.

[Further reactions]
Acetoacetyl-[acp] <=> (3R)-3-Hydroxybutanoyl-[acyl-carrier protein]. (3R)-3-Hydroxybutanoyl-[acyl-carrier protein] + NADP+ <=> Acetoacetyl-[acp] + NADPH + H+ (R04533, EC 1.1.1.100). Catalysed by 3-oxoacyl-[acyl-carrier protein] reductase: N2K98_01130, N2K98_02610, N2K98_08170, N2K98_09085, N2K98_09180, N2K98_10960, fabG (N2K98_11860), N2K98_16115.
Butyryl-[acp] + Malonyl-[acyl-carrier protein] => 3-Oxohexanoyl-[acp]. Butyryl-[acp] + Malonyl-[acyl-carrier protein] <=> 3-Oxohexanoyl-[acp] + CO2 + Acyl-carrier protein (R04952, EC 2.3.1.179). Catalysed by 3-oxoacyl-[acyl-carrier-protein] synthase II: fabF.
3-Oxohexanoyl-[acp] <=> (3R)-3-Hydroxyhexanoyl-[acyl-carrier protein]. (3R)-3-Hydroxyhexanoyl-[acyl-carrier protein] + NADP+ <=> 3-Oxohexanoyl-[acp] + NADPH + H+ (R04953, EC 1.1.1.100). Catalysed by 3-oxoacyl-[acyl-carrier protein] reductase: N2K98_01130, N2K98_02610, N2K98_08170, N2K98_09085, N2K98_09180, N2K98_10960, fabG, N2K98_16115.
Hexanoyl-[acp] + Malonyl-[acyl-carrier protein] => 3-Oxooctanoyl-[acp]. Hexanoyl-[acp] + Malonyl-[acyl-carrier protein] <=> 3-Oxooctanoyl-[acp] + CO2 + Acyl-carrier protein (R04957, EC 2.3.1.179). Catalysed by 3-oxoacyl-[acyl-carrier-protein] synthase II: fabF.
3-Oxooctanoyl-[acp] <=> (3R)-3-Hydroxyoctanoyl-[acyl-carrier protein]. (3R)-3-Hydroxyoctanoyl-[acyl-carrier protein] + NADP+ <=> 3-Oxooctanoyl-[acp] + NADPH + H+ (R04536, EC 1.1.1.100). Catalysed by 3-oxoacyl-[acyl-carrier protein] reductase: N2K98_01130, N2K98_02610, N2K98_08170, N2K98_09085, N2K98_09180, N2K98_10960, fabG, N2K98_16115.
Octanoyl-[acp] + Malonyl-[acyl-carrier protein] => 3-Oxodecanoyl-[acp]. Octanoyl-[acp] + Malonyl-[acyl-carrier protein] <=> 3-Oxodecanoyl-[acp] + CO2 + Acyl-carrier protein (R04960, EC 2.3.1.179). Catalysed by 3-oxoacyl-[acyl-carrier-protein] synthase II: fabF.
3-Oxodecanoyl-[acp] <=> (3R)-3-Hydroxydecanoyl-[acyl-carrier protein]. (3R)-3-Hydroxydecanoyl-[acyl-carrier protein] + NADP+ <=> 3-Oxodecanoyl-[acp] + NADPH (R04534, EC 1.1.1.100). Catalysed by 3-oxoacyl-[acyl-carrier protein] reductase: N2K98_01130, N2K98_02610, N2K98_08170, N2K98_09085, N2K98_09180, N2K98_10960, fabG, N2K98_16115.
Decanoyl-[acp] + Malonyl-[acyl-carrier protein] => 3-Oxododecanoyl-[acp]. Decanoyl-[acp] + Malonyl-[acyl-carrier protein] <=> 3-Oxododecanoyl-[acp] + CO2 + Acyl-carrier protein (R04963, EC 2.3.1.179). Catalysed by 3-oxoacyl-[acyl-carrier-protein] synthase II: fabF.
3-Oxododecanoyl-[acp] <=> (3R)-3-Hydroxydodecanoyl-[acyl-carrier protein]. (3R)-3-Hydroxydodecanoyl-[acyl-carrier protein] + NADP+ <=> 3-Oxododecanoyl-[acp] + NADPH + H+ (R04964, EC 1.1.1.100). Catalysed by 3-oxoacyl-[acyl-carrier protein] reductase: N2K98_01130, N2K98_02610, N2K98_08170, N2K98_09085, N2K98_09180, N2K98_10960, fabG, N2K98_16115.
Dodecanoyl-[acyl-carrier protein] + Malonyl-[acyl-carrier protein] => 3-Oxotetradecanoyl-[acp]. Dodecanoyl-[acyl-carrier protein] + Malonyl-[acyl-carrier protein] <=> 3-Oxotetradecanoyl-[acp] + CO2 + Acyl-carrier protein (R04726, EC 2.3.1.179). Catalysed by 3-oxoacyl-[acyl-carrier-protein] synthase II: fabF.
3-Oxotetradecanoyl-[acp] <=> (3R)-3-Hydroxytetradecanoyl-[acyl-carrier protein]. (3R)-3-Hydroxytetradecanoyl-[acyl-carrier protein] + NADP+ <=> 3-Oxotetradecanoyl-[acp] + NADPH + H+ (R04566, EC 1.1.1.100). Catalysed by 3-oxoacyl-[acyl-carrier protein] reductase: N2K98_01130, N2K98_02610, N2K98_08170, N2K98_09085, N2K98_09180, N2K98_10960, fabG, N2K98_16115.
Tetradecanoyl-[acp] + Malonyl-[acyl-carrier protein] => 3-Oxohexadecanoyl-[acp]. Tetradecanoyl-[acp] + Malonyl-[acyl-carrier protein] <=> 3-Oxohexadecanoyl-[acp] + CO2 + Acyl-carrier protein (R04968, EC 2.3.1.179). Catalysed by 3-oxoacyl-[acyl-carrier-protein] synthase II: fabF.
3-Oxohexadecanoyl-[acp] <=> (3R)-3-Hydroxypalmitoyl-[acyl-carrier protein]. (3R)-3-Hydroxypalmitoyl-[acyl-carrier protein] + NADP+ <=> 3-Oxohexadecanoyl-[acp] + NADPH + H+ (R04543, EC 1.1.1.100). Catalysed by 3-oxoacyl-[acyl-carrier protein] reductase: N2K98_01130, N2K98_02610, N2K98_08170, N2K98_09085, N2K98_09180, N2K98_10960, fabG, N2K98_16115.
Hexadecanoic acid => Palmitoyl-CoA. ATP + Hexadecanoic acid + CoA <=> AMP + Palmitoyl-CoA + Diphosphate (R01280, EC 6.2.1.3). Catalysed by long-chain-fatty-acid---CoA ligase: N2K98_02930, N2K98_04595, N2K98_06735, N2K98_15275, N2K98_15850, N2K98_16720.
Acyl-[acyl-carrier protein] + Malonyl-[acyl-carrier protein] => 3-Oxoacyl-[acyl-carrier protein]. Acyl-[acyl-carrier protein] + Malonyl-[acyl-carrier protein] <=> 3-Oxoacyl-[acyl-carrier protein] + CO2 + Acyl-carrier protein (R02768, EC 2.3.1.179). Catalysed by 3-oxoacyl-[acyl-carrier-protein] synthase II: fabF.
3-Oxoacyl-[acyl-carrier protein] <=> (3R)-3-Hydroxyacyl-[acyl-carrier protein]. (3R)-3-Hydroxyacyl-[acyl-carrier protein] + NADP+ <=> 3-Oxoacyl-[acyl-carrier protein] + NADPH + H+ (R02767, EC 1.1.1.100). Catalysed by 3-oxoacyl-[acyl-carrier protein] reductase: N2K98_01130, N2K98_02610, N2K98_08170, N2K98_09085, N2K98_09180, N2K98_10960, fabG, N2K98_16115.
Hexadecanoyl-[acp] + Malonyl-[acyl-carrier protein] => 3-Oxostearoyl-[acp]. Hexadecanoyl-[acp] + Malonyl-[acyl-carrier protein] <=> 3-Oxostearoyl-[acp] + Acyl-carrier protein + CO2 (R07762, EC 2.3.1.179). Catalysed by 3-oxoacyl-[acyl-carrier-protein] synthase II: fabF.
3-Oxostearoyl-[acp] <=> (3R)-3-Hydroxyoctadecanoyl-[acyl-carrier protein]. 3-Oxostearoyl-[acp] + NADPH + H+ <=> (3R)-3-Hydroxyoctadecanoyl-[acyl-carrier protein] + NADP+ (R07763, EC 1.1.1.100). Catalysed by 3-oxoacyl-[acyl-carrier protein] reductase: N2K98_01130, N2K98_02610, N2K98_08170, N2K98_09085, N2K98_09180, N2K98_10960, fabG, N2K98_16115.
Long-chain fatty acid => Long-chain acyl-CoA. ATP + Long-chain fatty acid + CoA <=> AMP + Diphosphate + Long-chain acyl-CoA (R00390, EC 6.2.1.3). Catalysed by long-chain-fatty-acid---CoA ligase: N2K98_02930, N2K98_04595, N2K98_06735, N2K98_15275, N2K98_15850, N2K98_16720.

This pathway is Fatty acid biosynthesis - Arthrobacter jinronghuae.
KEGG pathway ajr00061
Class: Metabolism > Lipid metabolism

[Modules complete in this genome]
beta-Oxidation, acyl-CoA synthesis (M00086)
